FoF1-type ATP synthase in Candidatus Lokiarchaeum ossiferum

Genome GCA_025839675.1 (Asgardarchaeota); 1 of 12 orthologous groups present.

- AtpE, FoF1-type ATP synthase, membrane subunit c/Archaeal/vacuolar-type H+-ATPase, subunit K (COG0636; EC 7.1.2.2): NEF87_004135 (UYP47850.1, 134 aa)
  ATP + H2O + 4 H(+)(in) = ADP + phosphate + 5 H(+)(out)
Not found in this genome: AtpA (COG0056), AtpD (COG0055), AtpG (COG0224), AtpH (COG0712), AtpC (COG0355), AtpB (COG0356), AtpF (COG0711), AtpI (COG3312), AtpZ (COG5336), Atp1 (COG5756), AtpR (COG5757)
